1-deoxy-D-xylulose 5-phosphate biosynthesis in Desulfuribacillus stibiiarsenatis

Class: Metabolic intermediate biosynthesis. Proteins placed by automatic annotation (unreviewed entries).

Sub-pathway: 1-deoxy-D-xylulose 5-phosphate from D-glyceraldehyde 3-phosphate and pyruvate
Step 1 of 1: 1-deoxy-D-xylulose-5-phosphate synthase (EC 2.2.1.7). Genes: dxs (BHU72_02415, A0A1E5L6A8)
  D-glyceraldehyde 3-phosphate + pyruvate + H(+) = 1-deoxy-D-xylulose 5-phosphate + CO2 [RHEA:12605]
